Cell wall organisation > hemicellulose > arabinogalactan
Glycine max, MapMan bin assignment (PLAZA 5.0)

Identifier: 21.2.5
Parent bin: Cell wall organisation > hemicellulose
Child terms with annotated genes: Cell wall organisation > hemicellulose > arabinogalactan > biosynthesis (24); Cell wall organisation > hemicellulose > arabinogalactan > modification (4)

Cell wall organisation > hemicellulose > arabinogalactan > biosynthesis (24):
Glyma.08G282300, LOC100775674, LOC100776291, LOC100776715, LOC100776912, LOC100778808, LOC100789506, LOC100793793, LOC100793931, LOC100794724, LOC100794838, LOC100798321, LOC100803654, LOC100804402, LOC100804717, LOC100806694, LOC100810168, LOC100810421, LOC100810613, LOC100813028, LOC100815220, LOC100815746, LOC100816284, LOC100817382

Cell wall organisation > hemicellulose > arabinogalactan > modification (4):
- Glyma.05G105700
- LOC100775557 (uncharacterized LOC100775557)
- LOC100782607 (uncharacterized LOC100782607)
- LOC100813539 (uncharacterized LOC100813539)
